Pyridoxine 5'-phosphate biosynthesis in Arundinibacter roseus

Class: Cofactor biosynthesis. Proteins placed by automatic annotation (unreviewed entries).

Sub-pathway: pyridoxine 5'-phosphate from D-erythrose 4-phosphate
Step 5 of 5: pyridoxine 5'-phosphate synthase (EC 2.6.99.2). Genes: pdxJ (EZE20_09980, A0A4V2XA54)
  3-amino-2-oxopropyl phosphate + 1-deoxy-D-xylulose 5-phosphate = pyridoxine 5'-phosphate + phosphate + 2 H2O + H(+) [RHEA:15265]
